Sesquiterpenoid and triterpenoid biosynthesis in Streptomyces flavogriseus (strain ATCC 33331 / DSM 40990 / IAF-45CD)
Subsystem of Path2Models BMID000000141976, a genome-scale metabolic model of Streptomyces flavogriseus (strain ATCC 33331 / DSM 40990 / IAF-45CD). It holds 8 reactions and 5 genes.
The model assigns no subsystems; reactions are grouped by the KEGG pathway of their KEGG reaction, so a group may be only a fragment of its pathway. Arrows are two-way because the pipeline did not curate directions.

- H2O + Farnesyl diphosphate <=> diphosphate(3-) + germacradienol in the intracellular. 2-trans,6-trans-farnesyl-diphosphate diphosphate-lyase [(1E,4S,5E,7R)-germacra-1(10),5-dien-11-ol-forming] (EC 4.2.3.22, 4.2.3.23), encoded by Sfla_6028.
- (-)-geosmin + acetone <=> germacradienol + H2O in the intracellular. germacradienol geosmin-lyase (acetone forming) (EC 4.1.99.16), encoded by Sfla_6028.
- Farnesyl diphosphate <=> diphosphate(3-) + (-)-germacrene D in the intracellular. 2-trans,6-trans-farnesyl-diphosphate diphosphate-lyase [(-)-Germacrene D-forming] (EC 4.2.3.22, 4.2.3.75), encoded by Sfla_6028.
- H(+) + presqualene diphosphate + NADPH <=> diphosphate(3-) + squalene + NADP(+) in the intracellular. presqualene-diphosphate diphosphate-lyase (reducing, squalene-forming) (EC 1.3.1.-, 1.3.1.96, 2.5.1.21), encoded by MetaCyc_GI5Y_650_MONOMER or MetaCyc_GI5Y_651_MONOMER.
- 2 Farnesyl diphosphate <=> diphosphate(3-) + presqualene diphosphate in the intracellular. farnesyl-diphosphate:farnesyl-diphosphate farnesyltransferase (EC 2.5.1.-, 2.5.1.103, 2.5.1.21, 2.5.1.96), encoded by MetaCyc_GI5Y_650_MONOMER or MetaCyc_GI5Y_651_MONOMER.
- squalene <=> hop-22(29)-ene in the intracellular. squalene mutase (cyclizing) (EC 5.4.99.17), encoded by Sfla_0644.
- H2O + squalene <=> hopan-22-ol in the intracellular. squalene mutase (cyclizing) (EC 4.2.1.129, 5.4.99.17), encoded by Sfla_0644.
- (S)-2,3-epoxysqualene + H2O <=> dammarenediol-II in the intracellular. (S)-squalene-2,3-epoxide hydro-lyase (dammarenediol-II forming) (EC 4.2.1.125), encoded by MetaCyc_GI5Y_647_MONOMER.

Genes: Sfla_6028, Sfla_0644, MetaCyc_GI5Y_650_MONOMER, MetaCyc_GI5Y_651_MONOMER, MetaCyc_GI5Y_647_MONOMER